Organism: Citrus clementina

Inferred computationally, by protein orthology, from the curated rice pathway; names of forms and residue numbers follow that pathway's proteins.

Steps, following the curated links (steps without a link are placed after those that make their inputs), forming a cycle whose starting point here is arbitrary:

Step 1. UTP--glucose-1-phosphate uridylyltransferase
Inputs: PPi + UDP-Glc
Outputs: G1P + UTP
Location: cytosol
Catalyst: UTP--glucose-1-phosphate uridylyltransferase, UTP:glucose-1-phosphate uridylyltransferase activity (EC 2.7.7.9)
Where:
  UDP-Glc = UDP-alpha-D-glucose(2-)
  G1P = alpha-D-glucose 1-phosphate(2-)
  UTP--glucose-1-phosphate uridylyltransferase = any of LOC18039774, Homologues of UTP--glucose-1-phosphate uridylyltransferase (LOC_OS09G38030.1)
  Homologues of UTP--glucose-1-phosphate uridylyltransferase (LOC_OS09G38030.1) = any of LOC18050221, LOC18039774
Follows, from another pathway: Phosphoglucomutase
Leads to: step 3, step 2
Leads on, in another pathway, to: Phosphoglucomutase; Sucrose-phosphate synthase; Phosphoglucomutase (plastid stroma)

Step 2. UDP-glucose 4-epimerase
Inputs: UDP-Gal
Outputs: UDP-Glc
Location: cytosol
Catalyst: UDP-glucose 4-epimerase, UDP-glucose 4-epimerase activity (EC 5.1.3.2)
Where:
  UDP-Gal = UDP-alpha-D-galactose(2-)
  UDP-glucose 4-epimerase = any of LOC18046474, Homologues of NAD dependent epimerase/dehydratase family protein (LOC_OS09G15420.1)
  Homologues of NAD dependent epimerase/dehydratase family protein (LOC_OS09G15420.1) = any of LOC18042394, LOC18049584
Leads to: step 3, step 1

Step 3. Sucrose synthase
Inputs: Fru + UDP-Glc
Outputs: Suc + UDP
Location: cytosol
Catalyst: sucrose synthase, sucrose synthase activity (EC 2.4.1.13)
Where:
  Fru = D-fructose
  Suc = sucrose
  sucrose synthase = any of Homologues of sucrose synthase (LOC_OS07G42490.1), LOC18047697
  Homologues of sucrose synthase (LOC_OS07G42490.1) = any of LOC18054639, LOC18054645
Leads to: step 1

Step 4. Galactokinase
Inputs: ATP + Gal
Outputs: Gal1P + ADP
Location: cytosol
Catalyst: Homologues of GHMP kinases ATP-binding protein (LOC_OS03G61710.1), galactokinase activity (EC 2.7.1.6)
Where:
  Gal = aldehydo-D-galactose
  Gal1P = alpha-D-galactose 1-phosphate
  Homologues of GHMP kinases ATP-binding protein (LOC_OS03G61710.1) = any of LOC18032236, LOC18031670

Members (10): LOC18031670, LOC18032236, LOC18039774, LOC18042394, LOC18046474, LOC18047697, LOC18049584, LOC18050221, LOC18054639, LOC18054645

Name of the pathway: Galactose degradation II
Plant Reactome R-CCL-1119452; GO: beta-D-galactose catabolic process via UDP-galactose, Leloir pathway (GO:0033499)

Part of: Carbohydrate metabolism